Cell wall organisation > hemicellulose > xylan > modification and degradation > O-acetyltransferase (RWA)
Dioscorea dumetorum, MapMan bin assignment (PLAZA 5.0)

Identifier: 21.2.2.2.1
Parent bin: Cell wall organisation > hemicellulose > xylan > modification and degradation

Genes assigned to this bin (6):
- DDU799G0005
- DDU479G0011
- DDU082G0006
- DDU256G0518
- DDU613G0112
- DDU556G1238
